One subsystem of EMBL GEMs Microbacterium hominis NBRC 15708, a genome-scale metabolic model of Microbacterium hominis NBRC 15708: 3 reactions and 2 genes.
The model file names no subsystems; reactions are grouped by the subsystem or pathway that their identifiers have in BiGG, VMH, KEGG or MetaCyc, so a group may be only a fragment of its pathway.

1. HSDx, EC 1.1.1.3
   L-Homoserine + NAD+ <-> L-Aspartate 4-semialdehyde + H+ + NADH  (cytosol)
   Genes: WP_061782500.1

2. L-allo-Threonine Aldolase, EC 4.1.2.5
   L-Allo-threonine -> Acetaldehyde + Glycine  (cytosol)
   Genes: WP_060958381.1

3. Threonine aldolase, EC 4.1.2.5
   L-Threonine -> Acetaldehyde + Glycine  (cytosol)
   Genes: WP_060958381.1

Genes: WP_061782500.1, WP_060958381.1

Subsystem: Glycine, serine, alanine, and threonine metabolism